Glutathione metabolism in Pseudoalteromonas sp. (strain SM9913)
Subsystem of Path2Models BMID000000141765, a genome-scale metabolic model of Pseudoalteromonas sp. (strain SM9913). It holds 19 reactions and 38 genes.
The model assigns no subsystems; reactions are grouped by the KEGG pathway of their KEGG reaction, so a group may be only a fragment of its pathway. Arrows are two-way because the pipeline did not curate directions.

- CO(2) + D-ribulose 5-phosphate(2-) + NADPH <=> 6-phosphonatooxy-D-gluconate + NADP(+) in the intracellular. 6-phospho-D-gluconate:NADP+ 2-oxidoreductase (decarboxylating) (EC 1.1.1.-, 1.1.1.44), encoded by PSM_A1445 or MetaCyc_GH93_1467_MONOMER.
- H(+) + 6-O-phosphono-D-glucono-1,5-lactone + NADPH <=> NADP(+) + beta-D-glucose 6-phosphate(2-) in the intracellular. D-glucose-6-phosphate:NADP+ 1-oxidoreductase (EC 1.1.1.49), encoded by PSM_A1887 or MetaCyc_GH93_1906_MONOMER.
- CO(2) + 2-oxoglutarate + NADPH <=> NADP(+) + isocitrate(3-) in the intracellular. Isocitrate:NADP+ oxidoreductase (decarboxylating) (EC 1.1.1.42), encoded by PSM_A1311 or PSM_A1689 or PSM_B0541.
- H(+) + glutathione disulfide(2-) + NADPH <=> NADP(+) + 2 glutathione in the intracellular. glutathione:NADP+ oxidoreductase (EC 1.6.4.2, 1.8.1.7), encoded by PSM_A0418 or MetaCyc_GH93_428_MONOMER.
- hydrogen peroxide + 2 glutathione <=> glutathione disulfide(2-) + 2 H2O in the intracellular. glutathione:hydrogen-peroxide oxidoreductase (EC 1.11.1.9), encoded by PSM_A0062 or PSM_A0522 or PSM_A1761 or MetaCyc_GH93_66_MONOMER or MetaCyc_GH93_531_MONOMER or MetaCyc_GH93_1779_MONOMER.
- lipid + glutathione disulfide(2-) + 2 H2O <=> alkyl hydroperoxide + 2 glutathione in the intracellular. glutathione:lipid-hydroperoxide oxidoreductase (EC 1.11.1.12), encoded by MetaCyc_GH93_66_MONOMER.
- H(+) + glutathione + ADP + phosphate <=> glycine + ATP + L-gamma-glutamyl-L-cysteinate(1-) in the intracellular. gamma-L-glutamyl-L-cysteine:glycine ligase (ADP-forming) (EC 6.3.2.3), encoded by PSM_A2577 or MetaCyc_GH93_2612_MONOMER.
- H(+) + L-gamma-glutamyl-L-cysteinate(1-) + ADP + phosphate <=> ATP + L-cysteine zwitterion + L-glutamate in the intracellular. L-glutamate:L-cysteine gamma-ligase (ADP-forming) (EC 6.3.2.2), encoded by PSM_A1010 or MetaCyc_GH93_1025_MONOMER.
- H2O + L-cysteinylglycine <=> glycine + L-cysteine zwitterion in the intracellular. L-cysteinylglycine dipeptidase (EC 3.4.11.1, 3.4.11.2, 3.4.11.23, 3.4.13.-, 3.4.13.18, 3.4.13.3), encoded by PSM_A1648 or PSM_A0634 or PSM_A0687 or PSM_A1515 or PSM_B0373 or PSM_A2450 or PSM_A0937 or MetaCyc_GH93_1667_MONOMER.
- H2O + R-S-Cysteinylglycine <=> S-alkyl-L-cysteine + glycine in the intracellular. R04951 (EC 3.4.11.1, 3.4.11.2, 3.4.11.23, 3.4.13.-), encoded by PSM_A1648 or PSM_A0634 or PSM_A0687 or PSM_A1515 or PSM_B0373 or PSM_A2450 or PSM_A0937.
- H2O + R-S-Glutathione <=> H(+) + R-S-Cysteinylglycine + L-glutamate in the intracellular. (5-Glutamyl)-peptide:amino-acid 5-glutamyltransferase (EC 2.3.2.2), encoded by PSM_A1541 or PSM_A2162.
- H2O + glutathione <=> L-cysteinylglycine + L-glutamate in the intracellular. glutathione gamma-glutamylaminopeptidase (EC 2.3.2.2, 3.4.11.4, 3.4.19.13), encoded by PSM_A1541 or PSM_A2162.
- H(+) + an L-amino acid + glutathione <=> 5-L-glutamyl amino acid + L-cysteinylglycine in the intracellular. glutathione:L-amino-acid 5-glutamyltransferase (EC 2.3.2.2), encoded by PSM_A1541 or PSM_A2162 or MetaCyc_GH93_1563_MONOMER or MetaCyc_GH93_2192_MONOMER.
- H(+) + an L-amino acid + 5-oxo-L-prolinate <=> 5-L-glutamyl amino acid in the intracellular. (5-L-Glutamyl)-L-amino-acid 5-glutamyltransferase (cyclizing) (EC 2.3.2.4), no gene assigned.
- 2 H2O + ATP + 5-oxo-L-prolinate <=> H(+) + ADP + L-glutamate + phosphate in the intracellular. 5-oxo-L-proline amidohydrolase (ATP-hydrolysing) (EC 3.5.2.9), no gene assigned.
- hexyl group + R-S-Glutathione <=> glutathione + RX in the intracellular. RX:glutathione R-transferase (EC 2.5.1.18), encoded by PSM_A0573.
- H(+) + 5'-S-methyl-5'-thioadenosine + spermine(4+) <=> spermidine(3+) + S-adenosylmethioninaminium in the intracellular. S-adenosylmethioninamine:spermidine 3-aminopropyltransferase (EC 2.5.1.16, 2.5.1.22), encoded by PSM_A0042 or PSM_A2914 or PSM_B0033.
- H(+) + spermidine(3+) + 5'-S-methyl-5'-thioadenosine <=> putrescine + S-adenosylmethioninaminium in the intracellular. S-adenosylmethioninamine:putrescine 3-aminopropyltransferase (EC 2.5.1.16), encoded by PSM_A0042 or PSM_A2914 or PSM_B0033 or MetaCyc_GH93_44_MONOMER or MetaCyc_GH93_2958_MONOMER or MetaCyc_GH93_3212_MONOMER.
- H(+) + 5'-S-methyl-5'-thioadenosine + aminopropylcadaverine <=> S-adenosylmethioninaminium + cadaverine in the intracellular. S-adenosylmethioninamine:cadaverine 3-aminopropyltransferase (EC 2.5.1.16), encoded by PSM_A0042 or PSM_A2914 or PSM_B0033.

Genes: PSM_A1445, MetaCyc_GH93_1467_MONOMER, PSM_A1887, MetaCyc_GH93_1906_MONOMER, PSM_A0042, PSM_A2914, PSM_B0033, MetaCyc_GH93_44_MONOMER, MetaCyc_GH93_2958_MONOMER, MetaCyc_GH93_3212_MONOMER, PSM_A1648, PSM_A0634, PSM_A0687, PSM_A1515, PSM_B0373, PSM_A2450, PSM_A0937, PSM_A1541, PSM_A2162, PSM_A0062, PSM_A0522, PSM_A1761, MetaCyc_GH93_66_MONOMER, MetaCyc_GH93_531_MONOMER, MetaCyc_GH93_1779_MONOMER, PSM_A1311, PSM_A1689, PSM_B0541, PSM_A2577, MetaCyc_GH93_2612_MONOMER, PSM_A1010, MetaCyc_GH93_1025_MONOMER, MetaCyc_GH93_1667_MONOMER, MetaCyc_GH93_1563_MONOMER, MetaCyc_GH93_2192_MONOMER, PSM_A0573, PSM_A0418, MetaCyc_GH93_428_MONOMER